A KEGG organism pathway
Organism: Parabacteroides distasonis (Prokaryotes > Bacteria > Bacteroidota > Parabacteroides)
Derived from the reference map by orthology, which does not show that the pathway is active here.

Reaction sequence 1:
(1) Phosphatidate => CDP-diacylglycerol. CTP + Phosphatidate <=> Diphosphate + CDP-diacylglycerol (R01799, EC 2.7.7.41). Catalysed by phosphatidate cytidylyltransferase: BDI_1855.
(2) CDP-diacylglycerol => Phosphatidylserine. CDP-diacylglycerol + L-Serine <=> CMP + Phosphatidylserine (R01800, EC 2.7.8.8). Catalysed by CDP-diacylglycerol---serine O-phosphatidyltransferase: BDI_2569.
(3) Phosphatidylserine => Phosphatidylethanolamine. Phosphatidylserine <=> Phosphatidylethanolamine + CO2 (R02055, EC 4.1.1.65). Catalysed by phosphatidylserine decarboxylase: BDI_2570.

Further reactions:
- Choline phosphate => CDP-choline. CTP + Choline phosphate <=> Diphosphate + CDP-choline (R01890, EC 2.7.7.15). Catalysed by choline-phosphate cytidylyltransferase: BDI_0188.
- 1,2-Diacyl-sn-glycerol => Phosphatidate. ATP + 1,2-Diacyl-sn-glycerol <=> ADP + Phosphatidate (R02240, EC 2.7.1.107). Catalysed by diacylglycerol kinase (ATP): BDI_1953.
- Phosphatidylcholine => 1-Acyl-sn-glycero-3-phosphocholine. Phosphatidylcholine + H2O <=> 1-Acyl-sn-glycero-3-phosphocholine + Fatty acid (R01315, EC 3.1.1.4). Catalysed by phospholipase A1/A2: BDI_0074.
- Phosphatidylcholine => 2-Acyl-sn-glycero-3-phosphocholine. Phosphatidylcholine + H2O <=> 2-Acyl-sn-glycero-3-phosphocholine + Fatty acid (R01316, EC 3.1.1.32). Catalysed by phospholipase A1/A2: BDI_0074.
- sn-Glycero-3-phosphocholine => sn-Glycerol 3-phosphate + Choline. sn-Glycero-3-phosphocholine + H2O <=> Choline + sn-Glycerol 3-phosphate (R01030, EC 3.1.4.46). Catalysed by glycerophosphoryl diester phosphodiesterase: BDI_0402, BDI_3922.
- sn-Glycerol 3-phosphate <=> Glycerone phosphate. sn-Glycerol 3-phosphate + NAD+ <=> Glycerone phosphate + NADH + H+ (R00842, EC 1.1.1.94). Catalysed by glycerol-3-phosphate dehydrogenase (NAD(P)+): BDI_0149.
- 1-Acyl-sn-glycerol 3-phosphate => Phosphatidate. Phosphatidate + CoA <=> 1-Acyl-sn-glycerol 3-phosphate + Acyl-CoA (R02241, EC 2.3.1.51). Catalysed by 1-acyl-sn-glycerol-3-phosphate acyltransferase: BDI_2331.
- sn-Glycerol 3-phosphate <=> Glycerone phosphate. sn-Glycerol 3-phosphate + NADP+ <=> Glycerone phosphate + NADPH + H+ (R00844, EC 1.1.1.94). Catalysed by glycerol-3-phosphate dehydrogenase (NAD(P)+): BDI_0149.
- sn-Glycerol 3-phosphate <=> Glycerone phosphate. sn-Glycerol 3-phosphate + FAD <=> Glycerone phosphate + FADH2 (R00848, EC 1.1.5.3). Catalysed by glycerol-3-phosphate dehydrogenase: BDI_1817.
- sn-Glycerol 3-phosphate => CDP-glycerol. CTP + sn-Glycerol 3-phosphate <=> Diphosphate + CDP-glycerol (R00856, EC 2.7.7.39). Catalysed by glycerol-3-phosphate cytidylyltransferase: BDI_0188.
- Phosphatidylserine => 2-Acyl-sn-glycero-3-phosphoserine. Phosphatidylserine + H2O <=> 2-Acyl-sn-glycero-3-phosphoserine + Fatty acid (R04034, EC 3.1.1.32). Catalysed by phospholipase A1/A2: BDI_0074.
- Phosphatidylethanolamine => 1-Acyl-sn-glycero-3-phosphoethanolamine. Phosphatidylethanolamine + H2O <=> 1-Acyl-sn-glycero-3-phosphoethanolamine + Fatty acid (R02053, EC 3.1.1.4). Catalysed by phospholipase A1/A2: BDI_0074.
- sn-Glycero-3-phosphoethanolamine => Ethanolamine + sn-Glycerol 3-phosphate. sn-Glycero-3-phosphoethanolamine + H2O <=> Ethanolamine + sn-Glycerol 3-phosphate (R01470, EC 3.1.4.46). Catalysed by glycerophosphoryl diester phosphodiesterase: BDI_0402, BDI_3922.
- Phosphatidylethanolamine => 2-Acyl-sn-glycero-3-phosphoethanolamine. Phosphatidylethanolamine + H2O <=> 2-Acyl-sn-glycero-3-phosphoethanolamine + Fatty acid (R02054, EC 3.1.1.32). Catalysed by phospholipase A1/A2: BDI_0074.
- Phosphatidylglycerol => Cardiolipin. 2 Phosphatidylglycerol <=> Cardiolipin + Glycerol (R07390, EC 2.7.8.-). Catalysed by cardiolipin synthase A/B: BDI_2500.

This pathway is Glycerophospholipid metabolism - Parabacteroides distasonis.
KEGG pathway pdi00564
Class: Metabolism > Lipid metabolism

Modules complete in this genome:
- Phosphatidylethanolamine (PE) biosynthesis, PA => PS => PE (M00093)
